Cell wall organisation > hemicellulose > xyloglucan > biosynthesis > 1,2-alpha-fucosyltransferase (FUT)
Chara braunii, MapMan bin assignment (PLAZA 5.0)

Identifier: 21.2.1.1.4
Parent bin: Cell wall organisation > hemicellulose > xyloglucan > biosynthesis

Genes assigned to this bin (5):
CBR_g30622, CBR_g31967, CBR_g22908, CBR_g31959, CBR_g31969
